MapMan bin: Amino acid metabolism > degradation > gamma-aminobutyrate (GABA) > succinate formation
Species: Acer truncatum
Database: MapMan bin assignment (PLAZA 5.0)
Identifier: 4.2.2.2
Parent bin: Amino acid metabolism > degradation > gamma-aminobutyrate (GABA)
Child terms with annotated genes: Amino acid metabolism > degradation > gamma-aminobutyrate (GABA) > succinate formation > NAD-dependent succinic semialdehyde dehydrogenase (1)

Amino acid metabolism > degradation > gamma-aminobutyrate (GABA) > succinate formation > NAD-dependent succinic semialdehyde dehydrogenase (1):
- Atru.chr1.55
